# External stimuli response > light > red/far red light > substrate adaptor module of CUL4-DDB1 ubiquitin ligase complex > regulator component SPA

Organism: Tripterygium wilfordii
Source: MapMan bin assignment (PLAZA 5.0)

Genes assigned to this bin (2):
- TWI60G0969
- TWI15G1098

Identifier: 26.1.1.3.2
Parent bin: External stimuli response > light > red/far red light > substrate adaptor module of CUL4-DDB1 ubiquitin ligase complex
